Pathway: Mitophagy - yeast - Colletotrichum destructivum
KEGG pathway cdet04139
Organism: Colletotrichum destructivum (Eukaryotes > Fungi > Ascomycetes > Sordariomycetes)
Projected from a reference pathway through KEGG orthologs, so not all of it need apply to this organism.
Class: Cellular Processes > Transport and catabolism

## Interactions and regulation (reference wiring, genes placed by orthology)
- Key: -> activation, -| inhibition, => induced expression, =| repressed expression, --- binding, -+- dissociation, ..> indirect effect, -/- lost interaction, ... state change.
- Sirolimus (JAN/USAN/INN) is linked to CDEST_11803 (relation type not given)
- CDEST_11803 -> the complex of CDEST_04379 + CDEST_12246
- CDEST_03664/CDEST_08620 -> CDEST_10670 (indirect effect)
- CDEST_10670 -> CDEST_03626 (phosphorylation)
- CDEST_03626 -> CDEST_01400 (phosphorylation)
- CDEST_01400 -> CDEST_13224 (phosphorylation)
- CDEST_07649 -> CDEST_05169 (phosphorylation)
- CDEST_05169 -> CDEST_12442/CDEST_10110/CDEST_11274 (indirect effect)
- CDEST_10800 -> CDEST_03358
- CDEST_03358 -> CDEST_09859
- CDEST_12336 -> CDEST_03358

## Genes
- CDEST_10447 (87946949): Putative phosphatidylinositol-4-phosphate 5-kinase, core [K00889; EC 2.7.1.68]
- CDEST_00641 (87937144): DNA polymerase gamma 1 [K02332; EC 2.7.7.7]
- CDEST_10670 (87947170): Putative serine/threonine-protein kinase, active [K02677; EC 2.7.11.13]
- CDEST_12442 (87948942): casein kinase II subunit alpha [K03097; EC 2.7.11.1]
- CDEST_10110 (87946612): casein kinase II subunit beta [K03115]
- CDEST_11274 (87947774): casein kinase II subunit beta [K03115]
- CDEST_05169 (87941672): p38 MAP kinase [K04441; EC 2.7.11.24]
- CDEST_13224 (87949724): mitogen-activated protein kinase 7 [K04464; EC 2.7.11.24]
- CDEST_11803 (87948303): serine/threonine-protein kinase mTOR [K07203; EC 2.7.11.1]
- CDEST_00474 (87936977): serine/threonine-protein kinase ULK2 [K08269; EC 2.7.11.1]
- CDEST_01400 (87937903): mitogen-activated protein kinase kinase [K08294; EC 2.7.12.2]
- CDEST_09859 (87946361): autophagy-related protein 11 [K08330]
- CDEST_06371 (87942874): GABA(A) receptor-associated protein [K08341]
- CDEST_06891 (87943394): (RefSeq) Putative peptidase M41, AAA+ ATPase domain, ATPase, AAA-type, core, AAA ATPase, AAA+ lid [K08955; EC 3.4.24.-]
- CDEST_04379 (87940882): small nuclear ribonucleoprotein D3 [K11088]
- CDEST_07649 (87944152): mitogen-activated protein kinase kinase [K11227; EC 2.7.12.2]
- CDEST_03626 (87940129): mitogen-activated protein kinase kinase kinase [K11229; EC 2.7.11.25]
- CDEST_14013 (87950513): osomolarity two-component system, sensor histidine kinase SLN1 [K11231; EC 2.7.13.3]
- CDEST_03664 (87940167): cell wall integrity and stress response component [K11244]
- CDEST_08620 (87945123): cell wall integrity and stress response component [K11244]
- CDEST_12246 (87948746): paired amphipathic helix protein Sin3a [K11644]
- CDEST_13361 (87949861): (RefSeq) Putative ubiquitin specific protease, papain-like cysteine peptidase superfamily [K11841; EC 3.4.19.12]
- CDEST_03358 (87939861): dynamin 1-like protein [K17065; EC 3.6.5.5]
- CDEST_12336 (87948836): mitochondrial distribution and morphology protein 12 [K17765]
- CDEST_12425 (87948925): mitochondrial proton/calcium exchanger protein [K17800]
- CDEST_10800 (87947300): mitochondrial fission 1 protein [K17969]
- CDEST_06573 (87943076): protein phosphatase PTC6 [K19708; EC 3.1.3.16, 3.1.3.43]
- CDEST_10039 (87946541): autophagy-related protein 33 [K19717]
